Organism: Shinella kummerowiae. Proteins placed by automatic annotation (unreviewed entries).

Sub-pathway: (S)-allantoin from urate
Step 3 of 3: 2-oxo-4-hydroxy-4-carboxy-5-ureidoimidazoline decarboxylase (EC 4.1.1.97). Genes: uraD (GR138_04075, A0A6N8S5K3)
  5-hydroxy-2-oxo-4-ureido-2,5-dihydro-1H-imidazole-5-carboxylate + H(+) = (S)-allantoin + CO2 [RHEA:26301]

Not placed at a step:
Other members. Genes: puuE (GR138_07855, A0A6N8SC34)

Pathway: urate degradation (purine metabolism) in Shinella kummerowiae.
